# Oxidative phosphorylation - Shewanella psychrotolerans
KEGG pathway spsj00190
Organism: Shewanella psychrotolerans (Prokaryotes > Bacteria > other Gammaproteobacteria > Shewanella)
Derived from the reference map by orthology, which does not show that the pathway is active here.
Only part of this genome's gene assignments is listed here.
Class: Metabolism > Energy metabolism

Reactions:
  Succinate + Quinone => Fumarate + Hydroquinone. Quinone + Succinate <=> Hydroquinone + Fumarate (R02164, EC 1.3.5.1). Catalysed by succinate dehydrogenase flavoprotein subunit: K0I62_17500; succinate dehydrogenase flavoprotein subunit: sdhA (K0I62_11570); succinate dehydrogenase iron-sulfur subunit: K0I62_11565; succinate dehydrogenase cytochrome b subunit: sdhC (K0I62_11580); succinate dehydrogenase membrane anchor subunit: sdhD (K0I62_11575); succinate dehydrogenase iron-sulfur subunit: K0I62_17495; succinate dehydrogenase subunit C: K0I62_17505, K0I62_17510.

Other genes on the map:
  ccoN (K0I62_09350): cytochrome-c oxidase, cbb3-type subunit I [K00404; EC 7.1.1.9]
  ccoO (K0I62_09345): cytochrome-c oxidase, cbb3-type subunit II [K00405]
  ccoP (K0I62_09335): cytochrome-c oxidase, cbb3-type subunit III [K00406]
  K0I62_09340: cbb3-type cytochrome c oxidase subunit 3 [K00407]
  petA (K0I62_02825): ubiquinol-cytochrome c reductase iron-sulfur subunit [K00411; EC 7.1.1.8]
  K0I62_02830: cytochrome bc complex cytochrome b subunit [K00412]
  K0I62_02835: cytochrome c1 [K00413]
  cydX (K0I62_13310): cytochrome bd-I oxidase subunit CydX [K00424; EC 7.1.1.7]
  K0I62_13320: cytochrome ubiquinol oxidase subunit I [K00425; EC 7.1.1.7]
  cydB (K0I62_13315): cytochrome d ubiquinol oxidase subunit II [K00426; EC 7.1.1.7]
  atpB (K0I62_19085): F0F1 ATP synthase subunit A [K02108]
  atpF (K0I62_19075): F-type H+-transporting ATPase subunit b [K02109]
  atpE (K0I62_19080): F-type H+-transporting ATPase subunit c [K02110]
  atpA (K0I62_19065): F-type H+/Na+-transporting ATPase subunit alpha [K02111; EC 7.1.2.2, 7.2.2.1]
  atpD (K0I62_19055): F-type H+/Na+-transporting ATPase subunit beta [K02112; EC 7.1.2.2, 7.2.2.1]
  atpH (K0I62_19070): F-type H+-transporting ATPase subunit delta [K02113]
  atpC (K0I62_19050): F-type H+-transporting ATPase subunit epsilon [K02114]
  atpG (K0I62_19060): F-type H+-transporting ATPase subunit gamma [K02115]
  cyoE (K0I62_00520): heme o synthase [K02257; EC 2.5.1.141]
  K0I62_00525: COX15/CtaA family protein [K02259; EC 1.17.99.9]
  ctaD (K0I62_00555): cytochrome c oxidase subunit I [K02274; EC 7.1.1.9]
  coxB (K0I62_00560): cytochrome c oxidase subunit II [K02275; EC 7.1.1.9]
  K0I62_09795: manganese-dependent inorganic pyrophosphatase [K15986; EC 3.6.1.1]

Modules complete in this genome:
  Cytochrome c oxidase, cbb3-type (M00156)
  Cytochrome bd ubiquinol oxidase (M00153)
  Succinate dehydrogenase, prokaryotes (M00149)
  Cytochrome bc1 complex respiratory unit (M00151)
  Cytochrome c oxidase, prokaryotes (M00155)
  F-type ATPase, prokaryotes and chloroplasts (M00157)
